Zymoseptoria_brevis_gca_000966595.ASM96659v1-M-810.5470989024957 (icakin/zt-temperature-prothioconazole): Sphingolipid metabolism
Organism: Zymoseptoria brevis
24 reactions and 9 genes.
The model file names no subsystems; reactions are grouped by the subsystem or pathway that their identifiers have in BiGG, VMH, KEGG or MetaCyc, so a group may be only a fragment of its pathway.

- tetracosanoyl-CoA + sphingosine(1+) -> coenzyme A(4-) + ceramide C (C24) + H+ in the cytosol. acyl-CoA:sphingosine N-acyltransferase (2.3.1.24), encoded by KJX97341. KEGG R01496.
- hexacosanoyl-CoA + sphingosine(1+) -> coenzyme A(4-) + ceramide C (C26) + H+ in the cytosol. acyl-CoA:sphingosine N-acyltransferase (2.3.1.24), encoded by KJX97341. KEGG R01496.
- ceramide C (C26) + 2 H+ + 2 ferrocytochrome b5 + 2 dioxygen -> ceramide D (C26) + H2O + 2 ferricytochrome b5 in the cytosol. dihydroceramide.ferrocytochrome b5:oxygen oxidoreductase (4.5-dehydrogenating) (1.14.19.17), encoded by KJX95997. KEGG R06519.
- H+ + palmitoyl-CoA(4-) + L-serine zwitterion -> 3-dehydrosphinganinium(1+) + CO2 + coenzyme A(4-) in the cytosol. Palmitoyl-CoA:L-serine C-palmitoyltransferase (decarboxylating) (2.3.1.50), encoded by KJX95111. KEGG R01281.
- 3-dehydrosphinganinium(1+) + H+ + NADPH(4-) -> NADP(3-) + sphinganine(1+) in the cytosol. Sphinganine:NADP+ 3-oxidoreductase (1.1.1.102), encoded by KJX95284. KEGG R02978.
- 2 H+ + 2 ferrocytochrome b5 + dioxygen + sphinganine(1+) -> H2O + 2 ferricytochrome b5 + phytosphingosine(1+) in the cytosol. sphinganine,ferrocytochrome b5:oxygen oxidoreductase (C4-hydroxylating)(1.14.18.5), encoded by KJX95997 or KJY00784. KEGG R06525.
- phytosphingosine(1+) + tetracosanoyl-CoA -> ceramide B (C24) + coenzyme A(4-) + H+ in the cytosol. acyl-CoA:sphingosine N-acyltransferase (2.3.1.24|2.3.1.291), encoded by KJX97341. KEGG R06517.
- ceramide B (C24) + 2 H+ + 2 ferrocytochrome b5 + dioxygen -> ceramide C (C24) + 3 H2O + 2 ferricytochrome b5 in the cytosol. dihydroceramide.ferrocytochrome b5:oxygen oxidoreductase (4.5-dehydrogenating) (1.14.19.17), encoded by KJX95997. KEGG R06519.
- ceramide B (C24) + H2O -> phytosphingosine(1+) + lignocerate in the cytosol. N-Acylsphingosine amidohydrolase (3.5.1.23), encoded by KJX96726. KEGG R06518.
- hexacosanoyl-CoA + phytosphingosine(1+) -> ceramide B (C26) + coenzyme A(4-) + H+ in the cytosol. acyl-CoA:sphingosine N-acyltransferase (2.3.1.24|2.3.1.291), encoded by KJX97341. KEGG R06517.
- ceramide B (C26) + 2 H+ + 2 ferrocytochrome b5 + dioxygen -> ceramide C (C26) + 3 H2O + 2 ferricytochrome b5 in the cytosol. dihydroceramide.ferrocytochrome b5:oxygen oxidoreductase (4.5-dehydrogenating) (1.14.19.17), encoded by KJX95997. KEGG R06519.
- ceramide B (C26) + H2O -> cerotate + phytosphingosine(1+) in the cytosol. N-Acylsphingosine amidohydrolase (3.5.1.23), encoded by KJX96726. KEGG R06518.
- hexacosanoyl-CoA + sphinganine(1+) -> ceramide A (C26) + coenzyme A(4-) + H+ in the cytosol. acyl-CoA:sphingosine N-acyltransferase (2.3.1.24), encoded by KJX97341. KEGG R01496.
- ceramide A (C26) + 2 ferrocytochrome c + dioxygen + 2 H+ -> ceramide C (C26) + 2 ferricytochrome c + 2 H2O in the cytosol. dihydroceramide.ferrocytochrome b5:oxygen oxidoreductase (4.5-dehydrogenating) (1.14.19.17), encoded by KJX95997. KEGG R06519.
- ceramide A (C26) + 2 H+ + 2 ferrocytochrome b5 + dioxygen -> ceramide B (C26) + H2O + 2 ferricytochrome b5 in the cytosol. dihydroceramide.ferrocytochrome b5:oxygen oxidoreductase (4.5-dehydrogenating) (1.14.19.17), encoded by KJX95997. KEGG R06519.
- ceramide A (C26) + H2O -> cerotate + sphinganine(1+) in the cytosol. N-Acylsphingosine amidohydrolase (3.5.1.23), encoded by KJX96726. KEGG R06518.
- sphinganine(1+) + tetracosanoyl-CoA -> ceramide A (C24) + coenzyme A(4-) + H+ in the cytosol. acyl-CoA:sphingosine N-acyltransferase (2.3.1.24|2.3.1.291), encoded by KJX97341. KEGG R06517.
- ceramide A (C24) + 2 ferrocytochrome c + dioxygen + 2 H+ -> ceramide C (C24) + 2 ferricytochrome c + 2 H2O in the cytosol. dihydroceramide.ferrocytochrome b5:oxygen oxidoreductase (4.5-dehydrogenating) (1.14.19.17), encoded by KJX95997. KEGG R06519.
- ceramide A (C24) + 2 H+ + 2 ferrocytochrome b5 + dioxygen -> ceramide B (C24) + H2O + 2 ferricytochrome b5 in the cytosol. dihydroceramide.ferrocytochrome b5:oxygen oxidoreductase (4.5-dehydrogenating) (1.14.19.17), encoded by KJX95997. KEGG R06519.
- ceramide A (C24) + H2O -> sphinganine(1+) + lignocerate in the cytosol. N-Acylsphingosine amidohydrolase (3.5.1.23), encoded by KJX96726. KEGG R06518.
- ATP(4-) + sphinganine(1+) -> ADP(3-) + H+ + sphinganine 1-phosphate in the cytosol. ATP:sphinganine 1-phosphotransferase (2.7.1.91), encoded by KJX93876. KEGG R02976.
- H2O + sphinganine 1-phosphate -> phosphate + sphinganine(1+) in the cytosol. 3-sn-phosphatidate phosphohydrolase (3.1.3.4), encoded by KJX99127. KEGG R06520.
- sphinganine 1-phosphate -> O-phosphonatoethanaminium(1-) + hexadecanal in the cytosol. Sphinganine-1-phosphate pamlmitaldehyde-lyase (4.1.2.27), encoded by KJX94799. KEGG R02464.
- ATP(4-) + sphingosine(1+) -> ADP(3-) + H+ + sphingosine 1-phosphate(1-) in the cytosol. ATP:sphingosine 1-phosphotransferase (2.7.1.91), encoded by KJX93876. KEGG R01926.